Pathway: RNA degradation - Vespa crabro (European hornet)
KEGG pathway vcrb03018
Organism: Vespa crabro (European hornet) (Eukaryotes > Animals > Insects > Hymenoptera)
The steps and any description are KEGG's general ones. This genome's genes are matched to them by orthology.
Class: Genetic Information Processing > Folding, sorting and degradation

The correct processing, quality control and turnover of cellular RNA molecules are critical to many aspects in the expression of genetic information. In eukaryotes, two major pathways of mRNA decay exist and both pathways are initiated by poly(A) shortening of the mRNA. In the 5' to 3' pathway, this is followed by decapping which then permits the 5' to 3' exonucleolytic degradation of transcripts. In the 3' to 5' pathway, the exosome, a large multisubunit complex, plays a key role. The exosome exists in archaeal cells, too. In bacteria, endoribonuclease E, a key enzyme involved in RNA decay and processing, organizes a protein complex called degradosome. RNase E or R interacts with the phosphate-dependent exoribonuclease polynucleotide phosphorylase, DEAD-box helicases, and additional factors in the RNA-degrading complex.

Interactions and regulation (reference wiring, genes placed by orthology)
* PAN2 binds PAN3.
* pAbp binds 124424909 [TOB]/124429381 [TOB]/124429510 [TOB].
* pAbp activates PAN3 by binding.
* pAbp activates Pop2.

Genes
* Dcps (124424832): m7GpppX diphosphatase [K12584; EC 3.6.1.59]
* Csl4 (124427894): exosome complex component CSL4 [K07573]
* Naam (124423974): uncharacterized protein LOC124423974 isoform X1 [K03679]
* Rrp40 (124428056): exosome complex component RRP40 isoform X1 [K03681]
* 124432642: exosome complex component RRP43-like isoform X1 [K12586]
* 124421704: exosome complex component MTR3-like [K12587]
* Rrp42 (124426057): exosome complex exonuclease RRP42-like [K12589]
* Ski6 (124427600): exosome complex component RRP41 [K11600]
* Rrp46 (124429989): exosome complex component RRP46 [K12590]
* Rrp45 (124426073): exosome complex component RRP45 isoform X1 [K03678]
* Dis3 (124430378): exosome complex exonuclease RRP44 isoform X1 [K12585; EC 3.1.13.-]
* Rrp6 (124429639): exosome component 10 [K12591; EC 3.1.13.-]
* 124430584: nuclear nucleic acid-binding protein C1D-like [K12592]
* Mpp6 (124433015): M-phase phosphoprotein 6 [K12593]
* 124424354: terminal nucleotidyltransferase 4B-like [K03514; EC 2.7.7.19]
* Mtr4 (124423558): exosome RNA helicase MTR4 [K12598; EC 5.6.2.6]
* tst (124424256): helicase SKI2W [K12599; EC 5.6.2.6]
* 124430580: tetratricopeptide repeat protein 37 [K12600]
* 124430909: WD repeat-containing protein 61 isoform X1 [K12602]
* twin (124426329): CCR4-NOT transcription complex subunit 6-like isoform X1 [K12603; EC 3.1.13.4]
* Not1 (124432086): CCR4-NOT transcription complex subunit 1 isoform X1 [K12604]
* 124421768: CCR4-NOT transcription complex subunit 2 [K12605]
* Not3 (124429484): CCR4-NOT transcription complex subunit 3 [K12580]
* Cnot4 (124426565): myb-like protein I isoform X1 [K10643; EC 2.3.2.27]
* Pop2 (124427437): CCR4-NOT transcription complex subunit 7 isoform X1 [K12581]
* Rcd-1 (124432193): CCR4-NOT transcription complex subunit 9 [K12606]
* Not10 (124423021): CCR4-NOT transcription complex subunit 10 [K12607]
* 124432060: ATP-dependent DNA/RNA helicase DHX36 isoform X1 [K14442; EC 5.6.2.6]
* 124422923: pre-piRNA 3'-exonuclease trimmer-like [K01148; EC 3.1.13.4]
* 124424909: maternal B9.15 protein-like [K14443]
* 124429381: protein Tob1-like isoform X1 [K14443]
* 124429510: protein BTG1-like [K14443]
* pAbp (124429021): polyadenylate-binding protein 4-like [K13126]
* PAN2 (124427089): PAN2-PAN3 deadenylation complex catalytic subunit PAN2 isoform X1 [K12571; EC 3.1.13.4]
* PAN3 (124430142): PAN2-PAN3 deadenylation complex subunit PAN3 [K12572]
* DCP1 (124430272): mRNA-decapping enzyme 1A [K12611; EC 3.-.-.-]
* DCP2 (124421821): m7GpppN-mRNA hydrolase [K12613; EC 3.6.1.62]
* me31B (124429899): ATP-dependent RNA helicase me31b [K12614; EC 5.6.2.7]
* Edc3 (124427249): enhancer of mRNA-decapping protein 3 [K12615]
* Ge-1 (124424402): enhancer of mRNA-decapping protein 4 isoform X1 [K12616]
* Patr-1 (124431458): protein PAT1 homolog 1 [K12617]
* pcm (124423363): 5'-3' exoribonuclease 1 isoform X1 [K12618; EC 3.1.13.-]
* Rat1 (124421564): 5'-3' exoribonuclease 2 homolog [K12619; EC 3.1.13.-]
* LSm1 (124423340): U6 snRNA-associated Sm-like protein LSm1 [K12620]
* 124428080: U6 snRNA-associated Sm-like protein LSm2 [K12621]
* LSm3 (124431255): U6 snRNA-associated Sm-like protein LSm3 [K12622]
* 124425091: U6 snRNA-associated Sm-like protein LSm4 [K12623]
* 124425928: U6 snRNA-associated Sm-like protein LSm5 [K12624]
* 124422436: U6 snRNA-associated Sm-like protein LSm6 [K12625]
* LSm7 (124422789): U6 snRNA-associated Sm-like protein LSm7 isoform X1 [K12626]
* 124423092: U6 snRNA-associated Sm-like protein LSm8 [K12627]
* Eno (124427335): enolase isoform X1 [K01689; EC 4.2.1.11]
* 124430556: enolase-like [K01689; EC 4.2.1.11]
* PNPase (124422324): polyribonucleotide nucleotidyltransferase 1, mitochondrial [K00962; EC 2.7.7.8]
* Pfk (124426359): ATP-dependent 6-phosphofructokinase isoform X1 [K00850; EC 2.7.1.11]
* Hsc70-5 (124432634): heat shock 70 kDa protein cognate 5 [K04043]
* 124429333: heat shock protein 60A-like [K04077; EC 5.6.1.7]
